Carnitine biosynthesis in Monilinia laxa

Class: Amine and polyamine biosynthesis. Proteins placed by automatic annotation (unreviewed entries).

Member: trimethyllysine dioxygenase (EC 1.14.11.8). Genes: EYC80_002391 (A0A5N6K3X6)
  N(6),N(6),N(6)-trimethyl-L-lysine + 2-oxoglutarate + O2 = (3S)-3-hydroxy-N(6),N(6),N(6)-trimethyl-L-lysine + succinate + CO2 [RHEA:14181]
